EMBL GEMs Bradyrhizobium icense LMTR 13: PHAs Metabolism
Organism: Bradyrhizobium icense LMTR 13
24 reactions and 4 genes.
The model file names no subsystems; reactions are grouped by the subsystem or pathway that their identifiers have in BiGG, VMH, KEGG or MetaCyc, so a group may be only a fragment of its pathway.

1. 3 Hydroxyacyl ACPCoA Transacylase (3HAACOAT100)
   (R)-3-Hydroxydecanoyl-[acyl-carrier protein] + Coenzyme A ⇌ Acyl carrier protein + (R)-Hydroxydecanoyl-CoA  (cytosol)
   Genes: WP_065729849.1

2. 3 Hydroxyacyl ACPCoA Transacylase (3HAACOAT120)
   (R)-3-Hydroxydodecanoyl-[acyl-carrier protein] + Coenzyme A ⇌ Acyl carrier protein + (R)-3-Hydroxydodecanoyl-CoA  (cytosol)
   Genes: WP_065729849.1

3. 3 Hydroxyacyl ACPCoA Transacylase (3HAACOAT140)
   (R)-3-Hydroxytetradecanoyl-[acyl-carrier protein] + Coenzyme A ⇌ Acyl carrier protein + (R)-3-hydroxytetradecanoyl-coa  (cytosol)
   Genes: WP_065729849.1

4. 3 Hydroxyacyl ACPCoA Transacylase (3HAACOAT60)
   (R)-3-Hydroxyhexanoyl-[acyl-carrier protein] + Coenzyme A ⇌ Acyl carrier protein + (R)-Hydroxyhexanoyl-CoA  (cytosol)
   Genes: WP_065729849.1

5. 3 Hydroxyacyl ACPCoA Transacylase (3HAACOAT80)
   (R)-3-Hydroxyoctanoyl-[acyl-carrier protein] + Coenzyme A ⇌ Acyl carrier protein + (R)-Hydroxyoctanoyl-CoA  (cytosol)
   Genes: WP_065729849.1

6. PHAPC80
   (R)-Hydroxyoctanoyl-CoA + Medium-chain length Polyhydroxyalkanoate growing. → Coenzyme A + C8:0-Medium-chain length Polyhydroxyalkanoate.  (cytosol)
   Genes: WP_065728378.1 or WP_065729539.1

7. DPHAPC80
   Coenzyme A + C8:0-Medium-chain length Polyhydroxyalkanoate. → (R)-Hydroxyoctanoyl-CoA + Medium-chain length Polyhydroxyalkanoate growing.  (cytosol)
   Genes: WP_065729849.1

8. 3R  3 Hydroxyacyl CoANADP oxidoreductase (RHACOAR80), EC 1.1.1.36
   3-Oxooctanoyl-CoA + H+ + Nicotinamide adenine dinucleotide phosphate - reduced ⇌ Nicotinamide adenine dinucleotide phosphate + (R)-Hydroxyoctanoyl-CoA  (cytosol)
   Genes: WP_065728371.1

9. PHAPC100
   (R)-Hydroxydecanoyl-CoA + Medium-chain length Polyhydroxyalkanoate growing. → Coenzyme A + C10:0-Medium-chain length Polyhydroxyalkanoate.  (cytosol)
   Genes: WP_065728378.1 or WP_065729539.1

10. DPHAPC100
   Coenzyme A + C10:0-Medium-chain length Polyhydroxyalkanoate. → (R)-Hydroxydecanoyl-CoA + Medium-chain length Polyhydroxyalkanoate growing.  (cytosol)
   Genes: WP_065729849.1

11. 3R  3 Hydroxyacyl CoANADP oxidoreductase (RHACOAR100), EC 1.1.1.36
   3-Oxodecanoyl-CoA + H+ + Nicotinamide adenine dinucleotide phosphate - reduced ⇌ Nicotinamide adenine dinucleotide phosphate + (R)-Hydroxydecanoyl-CoA  (cytosol)
   Genes: WP_065728371.1

12. PHAPC120
   (R)-3-Hydroxydodecanoyl-CoA + Medium-chain length Polyhydroxyalkanoate growing. → Coenzyme A + C12:0-Medium-chain length Polyhydroxyalkanoate.  (cytosol)
   Genes: WP_065728378.1 or WP_065729539.1

13. DPHAPC120
   Coenzyme A + C12:0-Medium-chain length Polyhydroxyalkanoate. → (R)-3-Hydroxydodecanoyl-CoA + Medium-chain length Polyhydroxyalkanoate growing.  (cytosol)
   Genes: WP_065729849.1

14. R  Hydroxyacyl CoANADP oxidoreductase (RHACOAR120)
   3-Oxododecanoyl-CoA + H+ + Nicotinamide adenine dinucleotide phosphate - reduced ⇌ Nicotinamide adenine dinucleotide phosphate + (R)-3-Hydroxydodecanoyl-CoA  (cytosol)
   Genes: WP_065728371.1

15. PHAPC121
   (R)-Hydroxydodecanoyl-5-en-CoA + Medium-chain length Polyhydroxyalkanoate growing. → Coenzyme A + C12:1-Medium-chain length Polyhydroxyalkanoate.  (cytosol)
   Genes: WP_065728378.1 or WP_065729539.1

16. DPHAPC121
   Coenzyme A + C12:1-Medium-chain length Polyhydroxyalkanoate. → (R)-Hydroxydodecanoyl-5-en-CoA + Medium-chain length Polyhydroxyalkanoate growing.  (cytosol)
   Genes: WP_065729849.1

17. PHAPC140
   (R)-3-hydroxytetradecanoyl-coa + Medium-chain length Polyhydroxyalkanoate growing. → Coenzyme A + C14:0-Medium-chain length Polyhydroxyalkanoate.  (cytosol)
   Genes: WP_065728378.1 or WP_065729539.1

18. DPHAPC140
   Coenzyme A + C14:0-Medium-chain length Polyhydroxyalkanoate. → (R)-3-hydroxytetradecanoyl-coa + Medium-chain length Polyhydroxyalkanoate growing.  (cytosol)
   Genes: WP_065729849.1

19. 3R  3 Hydroxyacyl CoANADP oxidoreductase (RHACOAR140), EC 1.1.1.36
   3-Oxotetradecanoyl-CoA + H+ + Nicotinamide adenine dinucleotide phosphate - reduced ⇌ Nicotinamide adenine dinucleotide phosphate + (R)-3-hydroxytetradecanoyl-coa  (cytosol)
   Genes: WP_065728371.1

20. PHAPC141
   (R)-3-hydroxy-cis-myristol-7-eoyl-CoA + Medium-chain length Polyhydroxyalkanoate growing. → Coenzyme A + C14:1-Medium-chain length Polyhydroxyalkanoate.  (cytosol)
   Genes: WP_065728378.1 or WP_065729539.1

21. DPHAPC141
   Coenzyme A + C14:1-Medium-chain length Polyhydroxyalkanoate. → (R)-3-hydroxy-cis-myristol-7-eoyl-CoA + Medium-chain length Polyhydroxyalkanoate growing.  (cytosol)
   Genes: WP_065729849.1

22. PHAPC60
   (R)-Hydroxyhexanoyl-CoA + Medium-chain length Polyhydroxyalkanoate growing. → Coenzyme A + C6:0-Medium-chain length Polyhydroxyalkanoate  (cytosol)
   Genes: WP_065728378.1 or WP_065729539.1

23. DPHAPC60
   Coenzyme A + C6:0-Medium-chain length Polyhydroxyalkanoate → (R)-Hydroxyhexanoyl-CoA + Medium-chain length Polyhydroxyalkanoate growing.  (cytosol)
   Genes: WP_065729849.1

24. 3R  3 Hydroxyacyl CoANADP oxidoreductase (RHACOAR60), EC 1.1.1.36
   3-Oxohexanoyl-CoA + H+ + Nicotinamide adenine dinucleotide phosphate - reduced ⇌ Nicotinamide adenine dinucleotide phosphate + (R)-Hydroxyhexanoyl-CoA  (cytosol)
   Genes: WP_065728371.1

Genes: WP_065729849.1, WP_065728378.1, WP_065729539.1, WP_065728371.1